Organism: Ananas comosus
Source: MapMan bin assignment (PLAZA 5.0)

Genes assigned to this bin (1):
- LOC109715450 (WD repeat-containing protein DDB_G0290555)

MapMan bin: Protein biosynthesis > ribosome biogenesis > large ribosomal subunit (LSU) > LSU processome > pre-60S ribosomal subunit nuclear assembly > assembly factor (NSA1)
Identifier: 17.1.2.2.1.3
Parent bin: Protein biosynthesis > ribosome biogenesis > large ribosomal subunit (LSU) > LSU processome > pre-60S ribosomal subunit nuclear assembly
